Hypericibacter-adhaerens (paromita98/RECONSTRUCTION-OF-GENOME-SCALE-METABOLIC-MODEL): starch degradation III
Organism: Hypericibacter adhaerens
5 reactions.

reaction | equation | compartment | EC | gene rule | PMID
rxn00704_c0: alpha-D-Glucose 1-phosphate 1,6-phosphomutase | Glucose-1-phosphate <-> D-glucose-6-phosphate | cytosol | 5.4.2.2, 2.7.5.1 | - | -
rxn00778_c0: D-Ribose 1,5-phosphomutase | Ribose 1-phosphate <-> ribose-5-phosphate | cytosol | 5.4.2.2, 2.7.5.1 | - | -
rxn02379_c0: alpha-D-Hexose 1-phosphate 1,6-phosphomutase | alpha-D-Hexose 1-phosphate <-> alpha-D-Hexose 6-phosphate | cytosol | 5.4.2.2, 2.7.5.1 | - | -
rxn12204_c0: alpha-D-glucose 1,6-phosphomutase | Glucose-1-phosphate <-> beta-D-Glucose 6-phosphate | cytosol | 5.4.2.2, 2.7.5.1 | - | -
rxn15115_c0: D-Ribose 1,5-phosphomutase | Ribose 1-phosphate <-> alpha-D-Ribose 5-phosphate | cytosol | 5.4.2.2, 2.7.5.1 | - | -